urea cycle

Organism: Solanum tuberosum
Source: PotatoCyc_SGN Gramene table (computationally predicted pathway/genome database)

Identifier: PWY-4984
Synonyms: Krebs ornithine cycle; Krebs-Henseleit cycle
Pathway class: Nitrogen Compound Metabolism
Part of: superpathway of citrulline metabolism
Evidence in the reference record: computational

Summary (from the reference record of this pathway):
General background: L-arginine is an essential protein amino acid which is involved in a variety of vital cellular and developmental functions and is metabolized in several pathways, e.g. in the urea cycle (this pathway). Arginine contributes to the biosynthesis of polyamines (compare superpathway of polyamine biosynthesis), represents a storage and transport form of nitrogen and is a precursor for the formation of the signaling molecule nitric oxide (NO) (see citrulline-nitric oxide cycle) [PMID 13958361]. It has been shown that in plants arginine embodies the highest amount of free amino acid nitrogen which can reach up to 50% in developing seedlings [PMID 16666818]. In this cycle urea is formed from two amino groups stemming from arginine and ammonia. In comparison to ammonia urea is a rather nontoxic compound and may serve as storage compound for recyclable nitrogen. About the pathway: Most but not all enzymes involved in the urea cycle have been characterized in plants. While information about argininosuccinate synthase and carbamoyl phosphate synthase (ammonia) remains sparse the three residual enzymes, ornithine carbamoyltransferase, argininosuccinate lyase and arginase have been distinguished in Arabidopsis thaliana. The cDNA encoding for ornithine carbamoyltransferase (OTC) catalyzing the formation of citrulline has been identified from a T-DNA-tagged mutant [PMID 10561504] and the argininosuccinate lyase, the enzyme that reversibly converts argininosuccinate to arginine and fumarate has been partially purified from Arabidopsis [PMID 17651442]. The last step in the pathway the hydrolyzation of arginine to form ornithine under the liberation of urea is catalyzed by arginase. The enzymatic activity has bee confirmed by functional complementation of an arginase-deficient yeast mutant [PMID 7770544]. Arginase has been localized to mitochondria in soybean [PMID 10787060] which is also expected to be the case for other plants. Therefore arginine must enter the mitochondrion for further metabolization (e.g. arginase), and the resulting ornithine is exported from this organelle indicating the existence of amino acid transporters involved in the pathway. Recently mitochondrial transporters specific for arginine have been found and characterized in Arabidopsis supporting the current view of the pathway [PMID 16730327].

Reaction steps:
1. 2 ATP + hydrogen carbonate + ammonium => 2 ADP + phosphate + carbamoyl phosphate + 2 H+ (EC 6.3.4.16; RXN-13202)
   no enzyme is linked to this step in the database
2. L-ornithine + carbamoyl phosphate <=> H+ + L-citrulline + phosphate (EC 2.1.3.3; ORNCARBAMTRANSFER-RXN)
   enzyme: ORNITHINE CARBAMOYLTRANSFERASE, encoded by SGNU273860, SGNU297580, SGNU273861
   follows step 5
3. L-aspartate + L-citrulline + ATP => H+ + L-arginino-succinate + diphosphate + AMP (EC 6.3.4.5; ARGSUCCINSYN-RXN)
   enzyme: ARGININOSUCCINATE SYNTHASE, encoded by SGNU276679, SGNU295176
4. L-arginino-succinate => L-arginine + fumarate (EC 4.3.2.1; ARGSUCCINLYA-RXN)
   enzyme: ARGININOSUCCINATE LYASE, encoded by SGNU280046, SGNU280873
5. H2O + L-arginine => urea + L-ornithine (EC 3.5.3.1; ARGINASE-RXN)
   enzyme: ARGINASE, encoded by SGNU270638

Genes (8): SGNU273860, SGNU297580, SGNU273861, SGNU276679, SGNU295176, SGNU280046, SGNU280873, SGNU270638
